L-citrulline degradation

Organism: Setaria italica
Source: SetariaCyc table of 20230103 (computationally predicted pathway/genome database)

Reactions in order:
1. H+ + L-citrulline + phosphate <=> L-ornithine + carbamoyl phosphate (EC 2.1.3.3; ORNCARBAMTRANSFER-RXN)
   enzyme: ornithine carbamoyltransferase, encoded by Seita.1G288900
2. carbamoyl phosphate + ADP <=> carbamate + ATP (EC 2.7.2; RXN-14196)
   enzyme: carbamate kinase, encoded by Seita.5G205900, Seita.5G206000, Seita.1G291100, Seita.4G038300
3. carbamate + 2 H+ => CO2 + ammonium (EC 4.2.1.104; RXN0-5222; spontaneous)

Genes (5): Seita.1G288900, Seita.5G205900, Seita.5G206000, Seita.1G291100, Seita.4G038300

Identifier: CITRULLINE-DEG-PWY
Pathway class: Other Amino Acid Degradation
Evidence in the reference record: computational

Summary (from the reference record of this pathway):
General background: The citrulline degradation pathway is widely distributed among prokaryotic organisms but occurs also in eukaryotic organisms, often associated with the degradation of arginine into citrulline (e.g. arginine degradation VI (arginase 2 pathway)). About the pathway: The enzymes of this pathway, as well as arginine deiminase, have also been found in Arabidopsis thaliana, and it was shown that Arabidopsis chloroplasts can metabolize arginine and citrulline all the way to CO2. However, since Arabidopsis rarely encounters exogenous citrulline, it is thought that in this organism the pathway may serve as a means for extracting nitrogen from endogenous sources [PMID 8278506]. Organisms that employ this pathway use the enzyme ornithine carbamoyltransferase to convert L-citrulline to L-ornithine and carbamoyl-phosphate. The latter is then broken into ammonia and CO2 in an ATP-forming reaction, catalyzed by the enzyme carbamate kinase. The ornithine carbamoyltransferase (OTC) has been identified from a T-DNA-tagged mutant of Arabidopsis and has been shown to be encoded by a gene that overlaps with another, unrelated gene (AUL1), one of the rare cases of gene convergence observed in Arabidopsis [PMID 10561504]. Ornithine carbamoyltransferase has also been cloned from other plant sources such as Pisum sativum [PMID 8914525] and Canavalia lineata [PMID 10987149] [PMID 11575720].
